2-deoxy-D-ribose 1-phosphate degradation in Gavia stellata

Class: Carbohydrate degradation. Proteins placed by automatic annotation (unreviewed entries).

Sub-pathway: D-glyceraldehyde 3-phosphate and acetaldehyde from 2-deoxy-alpha-D-ribose 1-phosphate
Step 2 of 2: deoxyribose-phosphate aldolase (EC 4.1.2.4). Genes: N328_05797 (A0A093FGP1)
  2-deoxy-D-ribose 5-phosphate = D-glyceraldehyde 3-phosphate + acetaldehyde [RHEA:12821]
